# Phosphatidylinositol signaling system - Bombus affinis (rusty patched bumble bee)
KEGG pathway baff04070
Organism: Bombus affinis (rusty patched bumble bee) (Eukaryotes > Animals > Insects > Hymenoptera)
Genes are placed on KEGG's reference pathway by orthology. The organism may not use every step.
Class: Environmental Information Processing > Signal transduction

## Reactions
- 1D-myo-Inositol 3-phosphate => myo-Inositol. 1D-myo-Inositol 3-phosphate + H2O <=> myo-Inositol + Orthophosphate (R01187, EC 3.1.3.25). Catalysed by myo-inositol-1(or 4)-monophosphatase: 126920468, 126920469, 126921684, 126924777.
- myo-Inositol + CDP-diacylglycerol => 1-Phosphatidyl-D-myo-inositol. CDP-diacylglycerol + myo-Inositol <=> CMP + 1-Phosphatidyl-D-myo-inositol (R01802, EC 2.7.8.11). Catalysed by CDP-diacylglycerol--inositol 3-phosphatidyltransferase: Pis (126915635).
- 1-Phosphatidyl-D-myo-inositol => 1,2-Diacyl-sn-glycerol + Inositol 1-phosphate. 1-Phosphatidyl-D-myo-inositol + H2O <=> Inositol 1-phosphate + 1,2-Diacyl-sn-glycerol (R03332, EC 3.1.4.11). Catalysed by phosphatidylinositol phospholipase C, gamma-1: sl (126923331); phosphatidylinositol phospholipase C, beta: Plc21C (126914381), 126918563, 126920580; phosphatidylinositol phospholipase C, epsilon: 126914503.
- Inositol 1-phosphate => myo-Inositol. Inositol 1-phosphate + H2O <=> myo-Inositol + Orthophosphate (R01185, EC 3.1.3.25). Catalysed by myo-inositol-1(or 4)-monophosphatase: 126920468, 126920469, 126921684, 126924777.
- 1,2-Diacyl-sn-glycerol => Phosphatidate. ATP + 1,2-Diacyl-sn-glycerol <=> ADP + Phosphatidate (R02240, EC 2.7.1.107). Catalysed by diacylglycerol kinase (ATP): 126914002, rdgA (126915496), Dgk (126919377), Dgkepsilon (126923189), 126924406.
- Phosphatidate => CDP-diacylglycerol. CTP + Phosphatidate <=> Diphosphate + CDP-diacylglycerol (R01799, EC 2.7.7.41). Catalysed by phosphatidate cytidylyltransferase: Cds (126928682).
- 1-Phosphatidyl-D-myo-inositol => 1-Phosphatidyl-1D-myo-inositol 4-phosphate. ATP + 1-Phosphatidyl-D-myo-inositol <=> ADP + 1-Phosphatidyl-1D-myo-inositol 4-phosphate (R03361, EC 2.7.1.67). Catalysed by phosphatidylinositol 4-kinase A: Pi4KIIIalpha (126924920); phosphatidylinositol 4-kinase type 2: Pi4KIIalpha (126924534); phosphatidylinositol 4-kinase B: fwd (126921126).
- 1-Phosphatidyl-1D-myo-inositol 4-phosphate => 1-Phosphatidyl-D-myo-inositol 4,5-bisphosphate. ATP + 1-Phosphatidyl-1D-myo-inositol 4-phosphate <=> ADP + 1-Phosphatidyl-D-myo-inositol 4,5-bisphosphate (R03469, EC 2.7.1.68). Catalysed by 1-phosphatidylinositol-4-phosphate 5-kinase: PIP5K59B (126919374).
- 1-Phosphatidyl-D-myo-inositol 4,5-bisphosphate => D-myo-Inositol 1,4,5-trisphosphate + 1,2-Diacyl-sn-glycerol. 1-Phosphatidyl-D-myo-inositol 4,5-bisphosphate + H2O <=> D-myo-Inositol 1,4,5-trisphosphate + 1,2-Diacyl-sn-glycerol (R03435, EC 3.1.4.11). Catalysed by phosphatidylinositol phospholipase C, gamma-1: sl; phosphatidylinositol phospholipase C, beta: Plc21C, 126918563, 126920580; phosphatidylinositol phospholipase C, epsilon: 126914503.
- 1D-myo-Inositol 1,4-bisphosphate => myo-Inositol 4-phosphate. 1D-myo-Inositol 1,3,4-trisphosphate + H2O <=> D-myo-Inositol 3,4-bisphosphate + Orthophosphate (R03427, EC 3.1.3.57). Catalysed by inositol polyphosphate 1-phosphatase: Ipp (126917073).
- myo-Inositol 4-phosphate => myo-Inositol. myo-Inositol 4-phosphate + H2O <=> myo-Inositol + Orthophosphate (R01186, EC 3.1.3.25). Catalysed by myo-inositol-1(or 4)-monophosphatase: 126920468, 126920469, 126921684, 126924777.
- D-myo-Inositol 1,4,5-trisphosphate => 1D-myo-Inositol 1,3,4,5-tetrakisphosphate. ATP + D-myo-Inositol 1,4,5-trisphosphate <=> ADP + 1D-myo-Inositol 1,3,4,5-tetrakisphosphate (R03433, EC 2.7.1.127). Catalysed by 1D-myo-inositol-triphosphate 3-kinase: IP3K1 (126916719), IP3K2 (126917696).
- 1D-myo-Inositol 1,3,4-trisphosphate => D-myo-Inositol 3,4-bisphosphate. 1D-myo-Inositol 1,4-bisphosphate + H2O <=> myo-Inositol 4-phosphate + Orthophosphate (R03393, EC 3.1.3.57). Catalysed by inositol polyphosphate 1-phosphatase: Ipp.
- 1D-myo-Inositol 1,3,4-trisphosphate => 1D-myo-Inositol 1,3,4,6-tetrakisphosphate. ATP + 1D-myo-Inositol 1,3,4-trisphosphate <=> ADP + 1D-myo-Inositol 1,3,4,6-tetrakisphosphate (R03429, EC 2.7.1.159). Catalysed by inositol-1,3,4-trisphosphate 5/6-kinase / inositol-tetrakisphosphate 1-kinase: 126926101.
- 1D-myo-Inositol 1,3,4,6-tetrakisphosphate => 1D-myo-Inositol 1,3,4,5,6-pentakisphosphate. ATP + 1D-myo-Inositol 1,3,4,6-tetrakisphosphate <=> ADP + 1D-myo-Inositol 1,3,4,5,6-pentakisphosphate (R03478, EC 2.7.1.140). Catalysed by inositol-polyphosphate multikinase: Ipk2 (126916599).
- 1D-myo-Inositol 1,3,4,5,6-pentakisphosphate => Phytic acid. Phytic acid + ADP <=> 1D-myo-Inositol 1,3,4,5,6-pentakisphosphate + ATP (R05202, EC 2.7.1.158). Catalysed by inositol-pentakisphosphate 2-kinase: Ipk1 (126918602).
- Phytic acid => 1-Diphosinositol pentakisphosphate. ATP + Phytic acid <=> ADP + 1-Diphosinositol pentakisphosphate (R05799, EC 2.7.4.24). Catalysed by inositol-hexakisphosphate/diphosphoinositol-pentakisphosphate 1-kinase: l(1)G0196 (126923516).
- 1-Diphosinositol pentakisphosphate => 1D-myo-Inositol 1,5-bis(diphosphate) 2,3,4,6-tetrakisphosphate. ATP + 1-Diphosinositol pentakisphosphate <=> ADP + 1D-myo-Inositol 1,5-bis(diphosphate) 2,3,4,6-tetrakisphosphate (R10548, EC 2.7.4.21). Catalysed by inositol-hexakisphosphate 5-kinase: Ip6k (126919941).
- Phytic acid => 5-PP-InsP5. ATP + Phytic acid <=> ADP + 5-PP-InsP5 (R09087, EC 2.7.4.21). Catalysed by inositol-hexakisphosphate 5-kinase: Ip6k.
- 5-PP-InsP5 => 1D-myo-Inositol 1,5-bis(diphosphate) 2,3,4,6-tetrakisphosphate. ATP + 5-PP-InsP5 <=> ADP + 1D-myo-Inositol 1,5-bis(diphosphate) 2,3,4,6-tetrakisphosphate (R08964, EC 2.7.4.24). Catalysed by inositol-hexakisphosphate/diphosphoinositol-pentakisphosphate 1-kinase: l(1)G0196.
- 1D-myo-Inositol 1,3,4-trisphosphate => D-myo-Inositol 1,3-bisphosphate. 1D-myo-Inositol 1,3,4-trisphosphate + H2O <=> D-myo-Inositol 1,3-bisphosphate + Orthophosphate (R10950, EC 3.1.3.66). Catalysed by inositol polyphosphate-4-phosphatase: 126921101.
- 1D-myo-Inositol 1,3,4,5-tetrakisphosphate => 1D-myo-Inositol 1,3,4,5,6-pentakisphosphate. ATP + 1D-myo-Inositol 1,3,4,5-tetrakisphosphate <=> ADP + 1D-myo-Inositol 1,3,4,5,6-pentakisphosphate (R10953, EC 2.7.1.151). Catalysed by inositol-polyphosphate multikinase: Ipk2.
- D-myo-Inositol 1,4,5-trisphosphate => 1D-myo-Inositol 1,4,5,6-tetrakisphosphate. ATP + D-myo-Inositol 1,4,5-trisphosphate <=> ADP + 1D-myo-Inositol 1,4,5,6-tetrakisphosphate (R05800, EC 2.7.1.151). Catalysed by inositol-polyphosphate multikinase: Ipk2.
- 1D-myo-Inositol 1,4,5,6-tetrakisphosphate => 1D-myo-Inositol 1,3,4,5,6-pentakisphosphate. ATP + 1D-myo-Inositol 1,4,5,6-tetrakisphosphate <=> ADP + 1D-myo-Inositol 1,3,4,5,6-pentakisphosphate (R05801, EC 2.7.1.151). Catalysed by inositol-polyphosphate multikinase: Ipk2.
- 1-Phosphatidyl-D-myo-inositol 4,5-bisphosphate => 1-Phosphatidyl-1D-myo-inositol 4-phosphate. 1-Phosphatidyl-D-myo-inositol 4,5-bisphosphate + H2O <=> 1-Phosphatidyl-1D-myo-inositol 4-phosphate + Orthophosphate (R04404, EC 3.1.3.36). Catalysed by inositol polyphosphate 5-phosphatase INPP5B/F: Ocrl (126921360); inositol polyphosphate 5-phosphatase INPP5E: INPP5E (126917457); synaptojanin: Synj (126919208).
- 1-Phosphatidyl-1D-myo-inositol 4-phosphate => 1-Phosphatidyl-1D-myo-inositol 3,4-bisphosphate. ATP + 1-Phosphatidyl-1D-myo-inositol 4-phosphate <=> ADP + 1-Phosphatidyl-1D-myo-inositol 3,4-bisphosphate (R05795, EC 2.7.1.154). Catalysed by phosphatidylinositol-4-phosphate 3-kinase: Pi3K68D (126917586); phosphoinositide-3-kinase regulatory subunit alpha/beta/delta: Pi3K21B (126919609).
- 1-Phosphatidyl-1D-myo-inositol 3,4-bisphosphate => 1-Phosphatidyl-1D-myo-inositol 3-phosphate. D-myo-Inositol 3,4-bisphosphate + H2O <=> 1D-myo-Inositol 3-phosphate + Orthophosphate (R04372, EC 3.1.3.66). Catalysed by inositol polyphosphate-4-phosphatase: 126921101.
- 1-Phosphatidyl-1D-myo-inositol 3-phosphate => 1-Phosphatidyl-D-myo-inositol. 1-Phosphatidyl-1D-myo-inositol 3-phosphate + H2O <=> 1-Phosphatidyl-D-myo-inositol + Orthophosphate (R03363, EC 3.1.3.67). Catalysed by phosphatidylinositol-3,4,5-trisphosphate 3-phosphatase and dual-specificity protein phosphatase PTEN: Pten (126916291).
- 1-Phosphatidyl-D-myo-inositol => 1-Phosphatidyl-1D-myo-inositol 3-phosphate. ATP + 1-Phosphatidyl-D-myo-inositol <=> ADP + 1-Phosphatidyl-1D-myo-inositol 3-phosphate (R03362, EC 2.7.1.137, 2.7.1.154). Catalysed by phosphatidylinositol 3-kinase: Pi3K59F (126915801); phosphatidylinositol-4-phosphate 3-kinase: Pi3K68D; phosphoinositide-3-kinase regulatory subunit alpha/beta/delta: Pi3K21B.
- 1-Phosphatidyl-1D-myo-inositol 3-phosphate => 1-Phosphatidyl-1D-myo-inositol 3,5-bisphosphate. ATP + 1-Phosphatidyl-1D-myo-inositol 3-phosphate <=> ADP + 1-Phosphatidyl-1D-myo-inositol 3,5-bisphosphate (R05802, EC 2.7.1.150). Catalysed by 1-phosphatidylinositol-3-phosphate 5-kinase: fab1 (126928210).
- 1-Phosphatidyl-1D-myo-inositol 3,5-bisphosphate => 1-Phosphatidyl-1D-myo-inositol 5-phosphate. 1-Phosphatidyl-1D-myo-inositol 3,5-bisphosphate + H2O <=> 1-Phosphatidyl-1D-myo-inositol 5-phosphate + Orthophosphate (R10928, EC 3.1.3.95). Catalysed by myotubularin-related protein 1/2: mtm (126916203); myotubularin-related protein 3/4: 126925592; myotubularin-related protein 6/7/8: Mtmr6 (126925743); myotubularin-related protein 14: EDTP (126924816).
- 1-Phosphatidyl-1D-myo-inositol 5-phosphate => 1-Phosphatidyl-D-myo-inositol 4,5-bisphosphate. ATP + 1-Phosphatidyl-1D-myo-inositol 5-phosphate <=> ADP + 1-Phosphatidyl-D-myo-inositol 4,5-bisphosphate (R05803, EC 2.7.1.149). Catalysed by 1-phosphatidylinositol-5-phosphate 4-kinase: PIP4K (126923243).
- 1-Phosphatidyl-D-myo-inositol 4,5-bisphosphate => Phosphatidylinositol-3,4,5-trisphosphate. ATP + 1-Phosphatidyl-D-myo-inositol 4,5-bisphosphate <=> ADP + Phosphatidylinositol-3,4,5-trisphosphate (R04545, EC 2.7.1.153). Catalysed by phosphatidylinositol-4,5-bisphosphate 3-kinase catalytic subunit alpha/beta/delta: Pi3K92E (126917385); phosphoinositide-3-kinase regulatory subunit alpha/beta/delta: Pi3K21B.
- Phosphatidylinositol-3,4,5-trisphosphate => 1-Phosphatidyl-D-myo-inositol 4,5-bisphosphate. Phosphatidylinositol-3,4,5-trisphosphate + H2O <=> 1-Phosphatidyl-D-myo-inositol 4,5-bisphosphate + Orthophosphate (R04513, EC 3.1.3.67). Catalysed by phosphatidylinositol-3,4,5-trisphosphate 3-phosphatase and dual-specificity protein phosphatase PTEN: Pten.
- 1-Phosphatidyl-D-myo-inositol 4,5-bisphosphate => 1-Phosphatidyl-1D-myo-inositol 5-phosphate. 1-Phosphatidyl-D-myo-inositol 4,5-bisphosphate + H2O <=> 1-Phosphatidyl-1D-myo-inositol 5-phosphate + Orthophosphate (R08981, EC 3.1.3.78). Catalysed by phosphatidylinositol-4,5-bisphosphate 4-phosphatase: 126923283.
- Phosphatidylinositol-3,4,5-trisphosphate => 1-Phosphatidyl-1D-myo-inositol 3,4-bisphosphate. Phosphatidylinositol-3,4,5-trisphosphate + H2O <=> 1-Phosphatidyl-1D-myo-inositol 3,4-bisphosphate + Orthophosphate (R09827, EC 3.1.3.36). Catalysed by inositol polyphosphate 5-phosphatase INPP5B/F: Ocrl; inositol polyphosphate 5-phosphatase INPP5E: INPP5E; synaptojanin: Synj.
- 1-Phosphatidyl-1D-myo-inositol 4-phosphate => 1,2-Diacyl-sn-glycerol + 1D-myo-Inositol 1,4-bisphosphate. 1-Phosphatidyl-1D-myo-inositol 4-phosphate + H2O <=> 1D-myo-Inositol 1,4-bisphosphate + 1,2-Diacyl-sn-glycerol (R10952, EC 3.1.4.11). Catalysed by phosphatidylinositol phospholipase C, gamma-1: sl; phosphatidylinositol phospholipase C, beta: Plc21C, 126918563, 126920580; phosphatidylinositol phospholipase C, epsilon: 126914503.
- 1-Phosphatidyl-1D-myo-inositol 4-phosphate => 1-Phosphatidyl-D-myo-inositol. 1-Phosphatidyl-1D-myo-inositol 4-phosphate + H2O <=> 1-Phosphatidyl-D-myo-inositol + Orthophosphate (R11680, EC 3.1.3.-). Catalysed by phosphatidylinositol 4-phosphatase: Sac1 (126914042); phosphatidylinositol 4-phosphatase: sp3 (126924110).
- 1-Phosphatidyl-D-myo-inositol => 1-Phosphatidyl-1D-myo-inositol 5-phosphate. ATP + 1-Phosphatidyl-D-myo-inositol <=> ADP + 1-Phosphatidyl-1D-myo-inositol 5-phosphate (R10951, EC 2.7.1.150). Catalysed by 1-phosphatidylinositol-3-phosphate 5-kinase: fab1.

## Other genes on the map
- 126914681: putative inositol monophosphatase 3 [K15759; EC 3.1.3.7]
- Itpr (126918435): inositol 1,4,5-trisphosphate receptor isoform X1 [K04958]
- Pkc53E (126917397): protein kinase C, brain isozyme isoform X1 [K02677; EC 2.7.11.13]
- 126921265: calmodulin [K02183]
- 126922727: calmodulin-beta-like isoform X1 [K02183]
- 126923991: calmodulin-like protein 4 [K02183]
